Pathway: Glycerolipid metabolism - Paracoccus sanguinis
KEGG pathway psan00561
Organism: Paracoccus sanguinis (Prokaryotes > Bacteria > Alphaproteobacteria > Paracoccus)
Projected from a reference pathway through KEGG orthologs, so not all of it need apply to this organism.
Class: Metabolism > Lipid metabolism

[Reactions]
1-Acyl-sn-glycerol 3-phosphate => Phosphatidate. Phosphatidate + CoA <=> 1-Acyl-sn-glycerol 3-phosphate + Acyl-CoA (R02241, EC 2.3.1.51). Catalysed by 1-acyl-sn-glycerol-3-phosphate acyltransferase: HGN31_10680.
UDP-glucose => UDP-6-sulfoquinovose. UDP-glucose + Sulfite <=> UDP-6-sulfoquinovose + H2O (R05775, EC 3.13.1.1). Catalysed by UDP-sulfoquinovose synthase: HGN31_06135.
Glycerol => sn-Glycerol 3-phosphate. ATP + Glycerol <=> ADP + sn-Glycerol 3-phosphate (R00847, EC 2.7.1.30). Catalysed by glycerol kinase: glpK (HGN31_13935).
Acyl phosphate + sn-Glycerol 3-phosphate => 1-Acyl-sn-glycerol 3-phosphate. Acyl phosphate + sn-Glycerol 3-phosphate <=> 1-Acyl-sn-glycerol 3-phosphate + Orthophosphate (R12241, EC 2.3.1.275). Catalysed by acyl phosphate:glycerol-3-phosphate acyltransferase: plsY (HGN31_09230).
D-Glyceraldehyde <=> D-Glycerate. D-Glyceraldehyde + NAD+ + H2O <=> D-Glycerate + NADH + H+ (R01752, EC 1.2.1.3). Catalysed by aldehyde dehydrogenase (NAD+): HGN31_08625, HGN31_09550, HGN31_11150.
D-Glycerate => 2-Phospho-D-glycerate. D-Glycerate + ATP <=> 2-Phospho-D-glycerate + ADP (R08572, EC 2.7.1.165). Catalysed by glycerate 2-kinase: HGN31_13190.
Acyl-[acyl-carrier protein] => Acyl phosphate. Acyl-[acyl-carrier protein] + Orthophosphate <=> Acyl phosphate + Acyl-carrier protein (R12240, EC 2.3.1.274). Catalysed by phosphate acyltransferase: plsX (HGN31_13825).
